Organism: Petunia axillaris
Source: MapMan bin assignment (PLAZA 5.0)

Genes assigned to this bin (1):
- Peaxi162Scf00878g00321

MapMan bin: Protein homeostasis > ubiquitin-proteasome system > N-degron pathways > Arg/N-degron pathway > N-terminal modification > Nt-asparagine amidase (NTAN)
Identifier: 19.2.1.2.1.4
Parent bin: Protein homeostasis > ubiquitin-proteasome system > N-degron pathways > Arg/N-degron pathway > N-terminal modification
